A KEGG organism pathway
Organism: Spiroplasma kunkelii (Prokaryotes > Bacteria > Mycoplasmatota > Spiroplasma)
The steps and any description are KEGG's general ones. This genome's genes are matched to them by orthology.
Only part of this genome's gene assignments is listed here.

## Reactions
  1-Acyl-sn-glycerol 3-phosphate => Phosphatidate. Phosphatidate + CoA <=> 1-Acyl-sn-glycerol 3-phosphate + Acyl-CoA (R02241, EC 2.3.1.51). Catalysed by 1-acyl-sn-glycerol-3-phosphate acyltransferase: plsC (SKUN_001360).
  Acyl phosphate + sn-Glycerol 3-phosphate => 1-Acyl-sn-glycerol 3-phosphate. Acyl phosphate + sn-Glycerol 3-phosphate <=> 1-Acyl-sn-glycerol 3-phosphate + Orthophosphate (R12241, EC 2.3.1.275). Catalysed by acyl phosphate:glycerol-3-phosphate acyltransferase: plsY (SKUN_001001).
  Acyl-[acyl-carrier protein] => Acyl phosphate. Acyl-[acyl-carrier protein] + Orthophosphate <=> Acyl phosphate + Acyl-carrier protein (R12240, EC 2.3.1.274). Catalysed by phosphate acyltransferase: plsX (SKUN_001380).

This pathway is Glycerolipid metabolism - Spiroplasma kunkelii.
KEGG pathway skn00561
Class: Metabolism > Lipid metabolism
